Target: Nfxl1
Organism: Mus musculus (translated from human by orthology)
Evidence: text mining, prediction, high-throughput screens or automatic expansion of pathway diagrams; not curated as such by hand
Identifier: E9Q3K1

Text-mined or predicted regulation:
1. Transcription factors without a cited paper, each regulates transcription of Nfxl1: Ctcf [ARACNe-GTEx, PAZAR, DoRothEA confidence D]; Egr1 [PAZAR, DoRothEA confidence D]; Nr2c2 [JASPAR, ReMap, DoRothEA confidence C]; Six5 [ENCODE-proximal]